Urate degradation in Cryobacterium glaciale

Class: Purine metabolism. Proteins placed by automatic annotation (unreviewed entries).

Sub-pathway: (S)-allantoin from urate
Step 1 of 3: factor independent urate hydroxylase (EC 1.7.3.3). Genes: pucL (E3O06_14935, A0A4R8UT72)
  urate + O2 + H2O = 5-hydroxyisourate + H2O2 [RHEA:21368]
